Organism: Corynebacterium kroppenstedtii DSM 44385. Proteins placed by automatic annotation (unreviewed entries).

Sub-pathway: pyridoxine 5'-phosphate from D-erythrose 4-phosphate
Step 3 of 5: phosphoserine transaminase (EC 2.6.1.52). Genes: serC (ckrop_0443, C4LHB5)
  O-phospho-L-serine + 2-oxoglutarate = 3-phosphooxypyruvate + L-glutamate [RHEA:14329]
  4-(phosphooxy)-L-threonine + 2-oxoglutarate = (R)-3-hydroxy-2-oxo-4-phosphooxybutanoate + L-glutamate [RHEA:16573]

Pathway: pyridoxine 5'-phosphate biosynthesis (cofactor biosynthesis) in Corynebacterium kroppenstedtii DSM 44385.
